RNA Polymerase II Transcription Initiation And Promoter Clearance

Organism: Canis familiaris
Source: Reactome R-CFA-76042

Inferred computationally, by protein orthology, from the curated human pathway; names of forms and residue numbers follow that pathway's proteins.

PMID: 22982364

Parent pathway: RNA Polymerase II Transcription
Contains the pathways:
- RNA Polymerase II Promoter Escape
- RNA Polymerase II Transcription Initiation

Steps:

Step 1: RNA Polymerase II Promoter Opening: First Transition
Reaction: ATP + pol II closed pre-initiation complex => pol II open pre-initiation complex + Pi + ADP
Location: nucleoplasm
Catalyst: TFIIH, 3'-5' DNA helicase activity (active unit: ERCC3) (EC 5.6.2.4)
Where:
  pol II closed pre-initiation complex = complex of pol II promoter:TFIID:TFIIA:TFIIB:Pol II:TFIIF complex, TFIIH, TFIIE
  pol II promoter:TFIID:TFIIA:TFIIB:Pol II:TFIIF complex = complex of RNA Polymerase II (unphosphorylated):TFIIF complex, pol II promoter:TFIID:TFIIA:TFIIB complex
  RNA Polymerase II (unphosphorylated):TFIIF complex = complex of TFIIF, RNA Polymerase II holoenzyme complex (unphosphorylated)
  TFIIF = complex of GTF2F2, GTF2F1
  RNA Polymerase II holoenzyme complex (unphosphorylated) = complex of POLR2H, A0A8I3MSU0, POLR2L, POLR2G, POLR2C, POLR2J, POLR2E, POLR2I, POLR2D, POLR2B, Ghost homologue of POLR2F, POLR2A
  pol II promoter:TFIID:TFIIA:TFIIB complex = complex of TFIIA, GTF2B, pol II promoter:TFIID complex
  TFIIA = complex of GTF2A1(275-376), GTF2A2, GTF2A1(1-274)
  pol II promoter:TFIID complex = complex of TFIID, DNA containing RNA Polymerase II promoter
  TFIID = complex of TAF4, TAF1, TBP, Ghost homologue of TAF13, TAF12, TAF3, TAF5, TAF15, TAF9B, TAF8, TAF9, TAF4B, TAF11, TAF2, TAF7,TAF7L, TAF6, TAF10
  TAF7,TAF7L = any of TAF7, TAF7L
  TFIIH = complex of LOC478089, GTF2H5, GTF2H4, ERCC2, ERCC3, GTF2H1, GTF2H3, CAK
  CAK = complex of Ghost homologue of CDK7, CCNH, MNAT1
  TFIIE = complex of GTF2E1 (LOC119864634), GTF2E2
  pol II open pre-initiation complex = complex of TFIIA, TFIID, RNA Polymerase II (unphosphorylated):TFIIF complex, TFIIH, TFIIE, GTF2B, Open DNA -10 to +2 containing RNA Polymerase II promoter
PMID: 9405375, 8490964, 10723029, 10024882, 1310361, 7151173, 8156590, 8946909
Follows, from another pathway: Formation of the closed pre-initiation complex (in RNA Polymerase II Transcription Pre-Initiation And Promoter Opening)
Leads on, in another pathway, to: NTP Binds Active Site of RNA Polymerase II (in RNA Polymerase II Transcription Initiation); Fall Back to Closed Pre-initiation Complex (in RNA Polymerase II Pre-transcription Events)

Members (sub-pathways included) (44): A0A8I3MSU0, CCNH, ERCC2, ERCC3, GTF2A1, GTF2A2, GTF2B, GTF2E2, GTF2F1, GTF2F2, GTF2H1, GTF2H3, GTF2H4, GTF2H5, LOC119864634, LOC478089, MNAT1, POLR2A, POLR2B, POLR2C, POLR2D, POLR2E, POLR2G, POLR2H, POLR2I, POLR2J, POLR2L, TAF1, TAF10, TAF11, TAF12, TAF15, TAF2, TAF3, TAF4, TAF4B, TAF5, TAF6, TAF7, TAF7L, TAF8, TAF9, TAF9B, TBP